Creatine biosynthesis in Psilopogon haemacephalus

Class: Amine and polyamine biosynthesis. Proteins placed by automatic annotation (unreviewed entries).

Sub-pathway: creatine from L-arginine and glycine
Step 1 of 2: glycine amidinotransferase (EC 2.1.4.1). Genes: Gatm (PSIHAE_R00098, A0A7K9CL85)
  L-arginine + glycine = guanidinoacetate + L-ornithine [RHEA:13201]
